3-deoxy-D-manno-octulosonate biosynthesis in Pseudomonas arsenicoxydans

Class: Carbohydrate biosynthesis. Proteins placed by automatic annotation (unreviewed entries).

Sub-pathway: 3-deoxy-D-manno-octulosonate from D-ribulose 5-phosphate
Step 2 of 3: 3-deoxy-8-phosphooctulonate synthase (EC 2.5.1.55). Genes: kdsA (CUN61_30520, A0A1H0T8Y0)
  D-arabinose 5-phosphate + phosphoenolpyruvate + H2O = 3-deoxy-alpha-D-manno-2-octulosonate-8-phosphate + phosphate [RHEA:14053]
